MapMan bin: RNA processing > mRNA silencing > transacting siRNA pathway > DRB4-DRB7.1 dsRNA-binding regulator complex > component DRB4
Species: Vaccinium macrocarpon
Database: MapMan bin assignment (PLAZA 5.0)
Identifier: 16.9.1.4.1
Parent bin: RNA processing > mRNA silencing > transacting siRNA pathway > DRB4-DRB7.1 dsRNA-binding regulator complex

Genes assigned to this bin (2):
- vmacro07555
- vmacro12778
